A KEGG organism pathway
Organism: Thermus aquaticus (Prokaryotes > Bacteria > Deinococcota > Thermus)
Projected from a reference pathway through KEGG orthologs, so not all of it need apply to this organism.

[Reactions]
* Sulfate <=> Adenylyl sulfate. ATP + Sulfate <=> Diphosphate + Adenylyl sulfate (R00529, EC 2.7.7.4). Catalysed by sulfate adenylyltransferase: TO73_0872.
* 3'-Phosphoadenylyl sulfate => Sulfite. Thioredoxin + 3'-Phosphoadenylyl sulfate <=> Thioredoxin disulfide + Sulfite + Adenosine 3',5'-bisphosphate (R02021, EC 1.8.4.8). Catalysed by phosphoadenosine phosphosulfate reductase: TO73_0875.
* Thiosulfate => Sulfate. Thiosulfate + 5 H2O + 8 Ferricytochrome c <=> 2 Sulfate + 8 Ferrocytochrome c + 10 H+ (R10151). Catalysed by L-cysteine S-thiosulfotransferase: TO73_0517; L-cysteine S-thiosulfotransferase: TO73_0516; sulfane dehydrogenase subunit SoxC: TO73_0521; sulfur-oxidizing protein SoxY: TO73_0514; sulfur-oxidizing protein SoxZ: TO73_0515.
* 3'-Phosphoadenylyl sulfate => Adenylyl sulfate. 3'-Phosphoadenylyl sulfate + H2O <=> Adenylyl sulfate + Orthophosphate (R00508, EC 3.1.3.7). Catalysed by bifunctional oligoribonuclease and PAP phosphatase NrnA: TO73_1907.
* Sulfite => Sulfate. Sulfite + Oxygen + H2O <=> Sulfate + Hydrogen peroxide (R00533, EC 1.8.3.1). Catalysed by sulfite oxidase: TO73_0608.

[Other genes on the map]
* TO73_1055: ABC transporter substrate-binding protein (taurine) [K15553]
* TO73_1057: hydroxymethylpyrimidine ABC transporter, transmembrane component [K15554]
* TO73_1056: ABC transporter ATP-binding protein (taurine) [K15555; EC 7.6.2.14]

This pathway is Sulfur metabolism - Thermus aquaticus.
KEGG pathway taq00920
Class: Metabolism > Energy metabolism

[Modules complete in this genome]
* Sulfur reduction, sulfur => sulfide (M00986)
